Glyoxylate cycle in Falsigemmobacter faecalis

Class: Carbohydrate metabolism. Proteins placed by automatic annotation (unreviewed entries).

Sub-pathway: (S)-malate from isocitrate
Step 2 of 2: malate synthase (EC 2.3.3.9). Genes: glcB (EG244_04035, A0A3P3DSX9)
  glyoxylate + acetyl-CoA + H2O = (S)-malate + CoA + H(+) [RHEA:18181]
